Histidine metabolism - Trinickia violacea
KEGG pathway tvl00340
Organism: Trinickia violacea (Prokaryotes > Bacteria > Betaproteobacteria > Trinickia)
Genes are placed on KEGG's reference pathway by orthology. The organism may not use every step.
Only part of this genome's gene assignments is listed here.
Class: Metabolism > Amino acid metabolism

[Histidine biosynthesis, PRPP => histidine (module M00026, complete in this genome)]
Step 1: 5-Phospho-alpha-D-ribose 1-diphosphate <=> 1-(5-Phospho-D-ribosyl)-ATP. Reaction R01071.
Step 2: 1-(5-Phospho-D-ribosyl)-ATP => Phosphoribosyl-AMP. Reaction R04035.
Step 3: Phosphoribosyl-AMP => 5-(5-Phospho-D-ribosylaminoformimino)-1-(5-phosphoribosyl)-imidazole-4-carboxamide. Phosphoribosyl-AMP + H2O <=> 5-(5-Phospho-D-ribosylaminoformimino)-1-(5-phosphoribosyl)-imidazole-4-carboxamide (R04037, EC 3.5.4.19). Catalysed by phosphoribosyl-AMP cyclohydrolase: hisI (FAZ95_19765).
Step 4: 5-(5-Phospho-D-ribosylaminoformimino)-1-(5-phosphoribosyl)-imidazole-4-carboxamide <=> N-(5'-Phospho-D-1'-ribulosylformimino)-5-amino-1-(5''-phospho-D-ribosyl)-4-imidazolecarboxamide (R04640, EC 5.3.1.16). Catalysed by phosphoribosylformimino-5-aminoimidazole carboxamide ribotide isomerase: hisA (FAZ95_19775).
Step 5: N-(5'-Phospho-D-1'-ribulosylformimino)-5-amino-1-(5''-phospho-D-ribosyl)-4-imidazolecarboxamide => D-erythro-1-(Imidazol-4-yl)glycerol 3-phosphate. N-(5'-Phospho-D-1'-ribulosylformimino)-5-amino-1-(5''-phospho-D-ribosyl)-4-imidazolecarboxamide + L-Glutamine <=> D-erythro-1-(Imidazol-4-yl)glycerol 3-phosphate + 1-(5'-Phosphoribosyl)-5-amino-4-imidazolecarboxamide + L-Glutamate (R04558, EC 4.3.2.10). Catalysed by imidazole glycerol-phosphate synthase subunit HisF: hisF (FAZ95_19770); imidazole glycerol-phosphate synthase subunit HisH: hisH (FAZ95_19780).
Step 6: D-erythro-1-(Imidazol-4-yl)glycerol 3-phosphate => 3-(Imidazol-4-yl)-2-oxopropyl phosphate. D-erythro-1-(Imidazol-4-yl)glycerol 3-phosphate <=> 3-(Imidazol-4-yl)-2-oxopropyl phosphate + H2O (R03457, EC 4.2.1.19). Catalysed by imidazoleglycerol-phosphate dehydratase: hisB (FAZ95_19790).
Step 7: 3-(Imidazol-4-yl)-2-oxopropyl phosphate <=> L-Histidinol phosphate. L-Histidinol phosphate + 2-Oxoglutarate <=> 3-(Imidazol-4-yl)-2-oxopropyl phosphate + L-Glutamate (R03243, EC 2.6.1.9). Catalysed by histidinol-phosphate aminotransferase: FAZ95_02375.
Step 8: L-Histidinol phosphate => L-Histidinol. Reaction R03013.
Step 9: L-Histidinol => L-Histidinal. L-Histidinol + NAD+ <=> L-Histidinal + NADH + H+ (R03012, EC 1.1.1.23). Catalysed by histidinol dehydrogenase: hisD (FAZ95_19800).
Step 10: L-Histidinal => L-Histidine. L-Histidinal + H2O + NAD+ <=> L-Histidine + NADH + H+ (R01163, EC 1.1.1.23). Catalysed by histidinol dehydrogenase: hisD.

[Histidine degradation, histidine => N-formiminoglutamate => glutamate (module M00045, complete in this genome)]
Step 1: L-Histidine => Urocanate. L-Histidine <=> Urocanate + Ammonia (R01168, EC 4.3.1.3). Catalysed by histidine ammonia-lyase: hutH (FAZ95_07130), FAZ95_32970.
Step 2: Urocanate => 4-Imidazolone-5-propanoate. Reaction R02914.
Step 3: 4-Imidazolone-5-propanoate => N-Formimino-L-glutamate. Reaction R02288.
Step 4: N-Formimino-L-glutamate => N-Formyl-L-glutamate. N-Formimino-L-glutamate + H2O <=> N-Formyl-L-glutamate + Ammonia (R02286, EC 3.5.3.13). Catalysed by formimidoylglutamate deiminase: FAZ95_07155.
Step 5: N-Formyl-L-glutamate => L-Glutamate. N-Formyl-L-glutamate + H2O <=> Formate + L-Glutamate (R00525, EC 3.5.1.68). Catalysed by N-formylglutamate deformylase: hutG (FAZ95_07560), hutG (FAZ95_20810), FAZ95_29880.

[Further reactions]
* L-Glutamate + L-Cysteine => gamma-L-Glutamyl-L-cysteine. ATP + L-Glutamate + L-Cysteine <=> ADP + Orthophosphate + gamma-L-Glutamyl-L-cysteine (R00894, EC 6.3.2.2). Catalysed by glutamate---cysteine ligase: gshA (FAZ95_02120), FAZ95_21840.
* Imidazole-4-acetaldehyde => Imidazole-4-acetate. Imidazole-4-acetaldehyde + NAD+ + H2O <=> Imidazole-4-acetate + NADH + H+ (R04065, EC 1.2.1.3). Catalysed by aldehyde dehydrogenase (NAD+): FAZ95_05080, FAZ95_20605, FAZ95_22735, FAZ95_25575, FAZ95_32860.

[Modules complete in this genome]
* Histidine biosynthesis, PRPP => histidine (M00026)
* Histidine degradation, histidine => N-formiminoglutamate => glutamate (M00045)
